Pathway: Arginine and proline metabolism - Desulfovibrio desulfuricans ATCC 27774
KEGG pathway dds00330
Organism: Desulfovibrio desulfuricans ATCC 27774 (Prokaryotes > Bacteria > Thermodesulfobacteriota > Desulfovibrio)
Projected from a reference pathway through KEGG orthologs, so not all of it need apply to this organism.
Class: Metabolism > Amino acid metabolism

Proline biosynthesis, glutamate => proline (module M00015, complete in this genome)
Step 1: L-Glutamate => L-Glutamyl 5-phosphate. ATP + L-Glutamate <=> ADP + L-Glutamyl 5-phosphate (R00239, EC 2.7.2.11). Catalysed by glutamate 5-kinase: Ddes_2247.
Step 2: L-Glutamyl 5-phosphate => L-Glutamate 5-semialdehyde. L-Glutamate 5-semialdehyde + Orthophosphate + NADP+ <=> L-Glutamyl 5-phosphate + NADPH + H+ (R03313, EC 1.2.1.41). Catalysed by glutamate-5-semialdehyde dehydrogenase: Ddes_0441.
Step 3: L-Glutamate 5-semialdehyde <=> (S)-1-Pyrroline-5-carboxylate. L-Glutamate 5-semialdehyde <=> (S)-1-Pyrroline-5-carboxylate + H2O (R03314). Non-enzymatic.
Step 4: (S)-1-Pyrroline-5-carboxylate <=> L-Proline. L-Proline + NADP+ <=> (S)-1-Pyrroline-5-carboxylate + NADPH + H+ (R01251, EC 1.5.1.2). Catalysed by pyrroline-5-carboxylate reductase: Ddes_0893.

Further reactions
* L-Arginine => Agmatine. L-Arginine <=> Agmatine + CO2 (R00566, EC 4.1.1.19). Catalysed by arginine decarboxylase: Ddes_0901.
* N4-Acetylaminobutanal => 4-Acetamidobutanoate. N4-Acetylaminobutanal + NAD+ + H2O <=> 4-Acetamidobutanoate + NADH + H+ (R05050, EC 1.2.1.3). Catalysed by aldehyde dehydrogenase (NAD+): Ddes_1981.
* gamma-Glutamyl-gamma-aminobutyraldehyde => 4-(L-gamma-Glutamylamino)butanoate. gamma-Glutamyl-gamma-aminobutyraldehyde + NAD+ + H2O <=> 4-(L-gamma-Glutamylamino)butanoate + NADH + H+ (R07417, EC 1.2.1.99). Catalysed by 4-(gamma-glutamylamino)butanal dehydrogenase: Ddes_1689.
* gamma-Glutamyl-gamma-aminobutyraldehyde => 4-(L-gamma-Glutamylamino)butanoate. gamma-Glutamyl-gamma-aminobutyraldehyde + NADP+ + H2O <=> 4-(L-gamma-Glutamylamino)butanoate + NADPH + H+ (R07418, EC 1.2.1.99). Catalysed by 4-(gamma-glutamylamino)butanal dehydrogenase: Ddes_1689.
* (S)-1-Pyrroline-5-carboxylate <=> L-Proline. L-Proline + NAD+ <=> (S)-1-Pyrroline-5-carboxylate + NADH + H+ (R01248, EC 1.5.1.2). Catalysed by pyrroline-5-carboxylate reductase: Ddes_0893.
* 4-Aminobutyraldehyde => 4-Aminobutanoate. 4-Aminobutyraldehyde + NADP+ + H2O <=> 4-Aminobutanoate + NADPH + H+ (R01986, EC 1.2.1.3). Catalysed by aldehyde dehydrogenase (NAD+): Ddes_1981.
* 4-Aminobutyraldehyde => 4-Aminobutanoate. 4-Aminobutyraldehyde + NAD+ + H2O <=> 4-Aminobutanoate + NADH + H+ (R02549, EC 1.2.1.3). Catalysed by aldehyde dehydrogenase (NAD+): Ddes_1981.
* Agmatine => N1-[(S)-3-amino-3-carboxypropyl]agmatine. N1-[(S)-3-amino-3-carboxypropyl]agmatine + NADP+ + H2O <=> Agmatine + L-Aspartate 4-semialdehyde + NADPH + H+ (R13291, EC 1.5.1.55). Catalysed by carboxyaminopropylagmatine dehydrogenase: Ddes_0125.
* N1-[(S)-3-amino-3-carboxypropyl]agmatine => N1-(3-Aminopropyl)agmatine. N1-[(S)-3-amino-3-carboxypropyl]agmatine <=> N1-(3-Aminopropyl)agmatine + CO2 (R13284, EC 4.1.1.127). Catalysed by carboxyaminopropylagmatine decarboxylase: Ddes_0124.
* N1-(3-Aminopropyl)agmatine => Urea + Spermidine. N1-(3-Aminopropyl)agmatine + H2O <=> Spermidine + Urea (R10347, EC 3.5.3.24). Catalysed by N1-aminopropylagmatine ureohydrolase: Ddes_0074.
* L-1-Pyrroline-3-hydroxy-5-carboxylate => Hydroxyproline. Hydroxyproline + NAD+ <=> L-1-Pyrroline-3-hydroxy-5-carboxylate + NADH + H+ (R03291, EC 1.5.1.2). Catalysed by pyrroline-5-carboxylate reductase: Ddes_0893.
* L-1-Pyrroline-3-hydroxy-5-carboxylate => Hydroxyproline. Hydroxyproline + NADP+ <=> L-1-Pyrroline-3-hydroxy-5-carboxylate + NADPH + H+ (R03293, EC 1.5.1.2). Catalysed by pyrroline-5-carboxylate reductase: Ddes_0893.
* L-erythro-4-Hydroxyglutamate => (4R)-4-Hydroxy-2-oxoglutarate. L-erythro-4-Hydroxyglutamate + 2-Oxoglutarate <=> (4R)-4-Hydroxy-2-oxoglutarate + L-Glutamate (R05052, EC 2.6.1.1). Catalysed by aspartate aminotransferase: Ddes_2245; aspartate aminotransferase: Ddes_2089.
* L-Proline <=> D-Proline (R01255, EC 5.1.1.4). Catalysed by proline racemase: Ddes_1690.

Modules complete in this genome
* Proline biosynthesis, glutamate => proline (M00015)
